NAD(+) biosynthesis in Paraglaciecola polaris LMG 21857

Class: Cofactor biosynthesis. Proteins placed by automatic annotation (unreviewed entries).

Sub-pathway: iminoaspartate from L-aspartate (oxidase route)
Step 1 of 1: L-aspartate oxidase (EC 1.4.3.16). Genes: nadB (GPLA_2644, K6ZTD2)
  L-aspartate + O2 = iminosuccinate + H2O2 [RHEA:25876]

Sub-pathway: quinolinate from L-kynurenine
Step 2 of 3: kynureninase (EC 3.7.1.3). Genes: kynU (GPLA_4556, K6ZHD6)
  3-hydroxy-L-kynurenine + H2O = 3-hydroxyanthranilate + L-alanine + H(+) [RHEA:25143]
  L-kynurenine + H2O = anthranilate + L-alanine + H(+) [RHEA:16813]

Sub-pathway: quinolinate from iminoaspartate
Step 1 of 1: quinolinate synthase (EC 2.5.1.72). Genes: nadA (GPLA_2502, K6YL22)
  iminosuccinate + dihydroxyacetone phosphate = quinolinate + phosphate + 2 H2O + H(+) [RHEA:25888]

Sub-pathway: nicotinate D-ribonucleotide from quinolinate
Step 1 of 1: nicotinate-nucleotide diphosphorylase (carboxylating) (EC 2.4.2.19). Genes: nadC (GPLA_2764, K6ZY30)
  nicotinate beta-D-ribonucleotide + CO2 + diphosphate = quinolinate + 5-phospho-alpha-D-ribose 1-diphosphate + 2 H(+) [RHEA:12733]

Sub-pathway: deamido-NAD(+) from nicotinate D-ribonucleotide
Step 1 of 1: nicotinate-nucleotide adenylyltransferase (EC 2.7.7.18). Genes: nadD (GPLA_0591, K6ZMG7)
  nicotinate beta-D-ribonucleotide + ATP + H(+) = deamido-NAD(+) + diphosphate [RHEA:22860]

Sub-pathway: NAD(+) from deamido-NAD(+) (ammonia route)
Step 1 of 1: NAD(+) synthase (EC 6.3.1.5). Genes: nadE (GPLA_2637, K7ADX4)
  deamido-NAD(+) + NH4(+) + ATP = AMP + diphosphate + NAD(+) + H(+) [RHEA:21188]
